Organism: Ruthenibacterium lactatiformans. Proteins placed by automatic annotation (unreviewed entries).

Member: aldose 1-epimerase (EC 5.1.3.3). Genes: TQ39_03435 (A0A0D8J1V7)
  alpha-D-glucose = beta-D-glucose [RHEA:10264]

Pathway: hexose metabolism (carbohydrate metabolism) in Ruthenibacterium lactatiformans.
